Quorum sensing - Nocardioides panacis
KEGG pathway nps02024
Organism: Nocardioides panacis (Prokaryotes > Bacteria > Actinomycetota > Nocardioides)
The steps and any description are KEGG's general ones. This genome's genes are matched to them by orthology.
Class: Cellular Processes > Cellular community - prokaryotes

## Genes
* KRR39_21195: anthranilate synthase family protein [K13063; EC 2.6.1.86]
* KRR39_01350: PhzF family phenazine biosynthesis protein [K06998; EC 5.3.3.17]
* KRR39_19820: response regulator [K07667]
* KRR39_00685: ABC transporter substrate-binding protein [K02055]
* KRR39_14345: ABC transporter substrate-binding protein [K02055]
* KRR39_00695: ABC transporter permease subunit [K02053]
* KRR39_14335: ABC transporter permease [K02053]
* KRR39_00690: ABC transporter permease subunit [K02054]
* KRR39_14340: ABC transporter permease [K02054]
* KRR39_00700: ABC transporter ATP-binding protein [K02052]
* KRR39_14350: ABC transporter ATP-binding protein [K02052]
* KRR39_11380: ABC transporter substrate-binding protein [K01999]
* KRR39_16745: ABC transporter substrate-binding protein [K01999]
* KRR39_11360: branched-chain amino acid ABC transporter permease [K01997]
* KRR39_16750: branched-chain amino acid ABC transporter permease [K01997]
* KRR39_11365: branched-chain amino acid ABC transporter permease [K01998]
* KRR39_11375: ABC transporter ATP-binding protein [K01996]
* KRR39_01150: long-chain fatty acid--CoA ligase [K01897; EC 6.2.1.3]
* KRR39_12115: AMP-dependent synthetase/ligase [K01897; EC 6.2.1.3]
* KRR39_13175: long-chain fatty acid--CoA ligase [K01897; EC 6.2.1.3]
* KRR39_17135: AMP-binding protein [K01897; EC 6.2.1.3]
* KRR39_22785: long-chain fatty acid--CoA ligase [K01897; EC 6.2.1.3]
* KRR39_18740: Crp/Fnr family transcriptional regulator [K10914]
* KRR39_23800: GTP cyclohydrolase II [K01497; EC 3.5.4.25]
* ribD (KRR39_11280): bifunctional diaminohydroxyphosphoribosylaminopyrimidine deaminase/5-amino-6-(5-phosphoribosylamino)uracil reductase RibD [K11752; EC 3.5.4.26, 1.1.1.193]
* KRR39_13730: ABC transporter ATP-binding protein [K10823, K15583]
* KRR39_06325: hypothetical protein [K02035]
* KRR39_13735: ABC transporter substrate-binding protein [K02035]
* KRR39_21760: ABC transporter substrate-binding protein [K02035]
* KRR39_06330: ABC transporter permease [K02033]
* KRR39_13740: ABC transporter permease [K02033]
* KRR39_06320: ABC transporter permease [K02034]
* KRR39_13745: ABC transporter permease [K02034]
* KRR39_21755: ABC transporter permease [K02034]
* KRR39_06335: ABC transporter ATP-binding protein [K02031]
* KRR39_21770: ABC transporter ATP-binding protein [K02031]
* KRR39_06340: dipeptide ABC transporter ATP-binding protein [K02032]
* KRR39_21775: dipeptide ABC transporter ATP-binding protein [K02032]
* yidC (KRR39_20085): membrane protein insertase YidC [K03217]
* secD (KRR39_15305): protein translocase subunit SecD [K12257]
* secE (KRR39_16055): preprotein translocase subunit SecE [K03073]
* secG (KRR39_07430): preprotein translocase subunit SecG [K03075]
* secY (KRR39_15740): preprotein translocase subunit SecY [K03076]
* yajC (KRR39_06270): preprotein translocase subunit YajC [K03210]
* secA (KRR39_14490): preprotein translocase subunit SecA [K03070; EC 7.4.2.8]
* ftsY (KRR39_04380): signal recognition particle-docking protein FtsY [K03110]
* ffh (KRR39_04410): signal recognition particle protein [K03106; EC 3.6.5.4]
